Organism: Mus musculus (translated from human by orthology)

Regulation collected from pathway and interaction resources:
[this gene product] acts on [this gene product] [CellChatDB; PMID 32694982, 35253643]

Target: Pcdhb13
Identifier: Q91Y06